Pathway: Mannose type O-glycan biosynthesis - Nonomuraea coxensis
KEGG pathway ncx00515
Organism: Nonomuraea coxensis (Prokaryotes > Bacteria > Actinomycetota > Nonomuraea)
Derived from the reference map by orthology, which does not show that the pathway is active here.
Class: Metabolism > Glycan biosynthesis and metabolism

[Reactions]
  Dolichyl phosphate D-mannose + [Protein]-L-serine => (Man)1 (Ser/Thr)1. Dolichyl phosphate D-mannose + [Protein]-L-serine <=> Dolichyl phosphate + G13027 (R07620, EC 2.4.1.109). Catalysed by dolichyl-phosphate-mannose-protein mannosyltransferase: pmt1 (Nocox_37670), pmt2 (Nocox_37680).
